A KEGG organism pathway
Organism: Flavobacterium litorale (Prokaryotes > Bacteria > Bacteroidota > Flavobacterium)
Genes are placed on KEGG's reference pathway by orthology. The organism may not use every step.

Genes
K1I41_11345: long-chain fatty acid--CoA ligase [K01897; EC 6.2.1.3]
K1I41_01890: mevalonate kinase [K00869; EC 2.7.1.36]
K1I41_03185: NADP-dependent isocitrate dehydrogenase [K00031; EC 1.1.1.42]
K1I41_09635: NADP-dependent isocitrate dehydrogenase [K00031; EC 1.1.1.42]
K1I41_09715: hydroxymethylglutaryl-CoA lyase [K01640; EC 4.1.3.4]
K1I41_07690: catalase [K03781; EC 1.11.1.6]
K1I41_02985: superoxide dismutase [K04564; EC 1.15.1.1]

Name of this pathway: Peroxisome - Flavobacterium litorale
KEGG pathway flo04146
Class: Cellular Processes > Transport and catabolism
